S-adenosylmethioninamine biosynthesis in Blastomyces gilchristii SLH14081

Class: Amine and polyamine biosynthesis. Proteins placed by automatic annotation (unreviewed entries).

Other members. Genes: BDBG_01344 (A0A179UCS5)
